Coenzyme metabolism > chlorophyll metabolism > chlorophyll catabolism > PAO-phyllobilin pathway > pheophytin pheophorbide hydrolase (PPH)
Tarenaya hassleriana, MapMan bin assignment (PLAZA 5.0)

Identifier: 7.13.2.5.2
Parent bin: Coenzyme metabolism > chlorophyll metabolism > chlorophyll catabolism > PAO-phyllobilin pathway

Genes assigned to this bin (2):
- THA.LOC104819108
- THA.LOC104827431
